IMP biosynthesis via de novo pathway in Haloplanus aerogenes

Class: Purine metabolism. Proteins placed by automatic annotation (unreviewed entries).

Sub-pathway: 5-amino-1-(5-phospho-D-ribosyl)imidazole from N(2)-formyl-N(1)-(5-phospho-D-ribosyl)glycinamide
Step 1 of 2: phosphoribosylformylglycinamidine synthase (EC 6.3.5.3). Genes: purL (DU502_09365, A0A3G8QVP5), purS (DU502_03040, A0A3M0DR27)
  N(2)-formyl-N(1)-(5-phospho-beta-D-ribosyl)glycinamide + L-glutamine + ATP + H2O = 2-formamido-N(1)-(5-O-phospho-beta-D-ribosyl)acetamidine + L-glutamate + ADP + phosphate + H(+) [RHEA:17129]
Step 1 of 2: phosphoribosylformylglycinamidine synthase (EC 6.3.5.3); glutaminase (EC 3.5.1.2). Genes: purQ (DU502_03035, A0A3G8QPM4)
  N(2)-formyl-N(1)-(5-phospho-beta-D-ribosyl)glycinamide + L-glutamine + ATP + H2O = 2-formamido-N(1)-(5-O-phospho-beta-D-ribosyl)acetamidine + L-glutamate + ADP + phosphate + H(+) [RHEA:17129]
  L-glutamine + H2O = L-glutamate + NH4(+) [RHEA:15889]
Step 2 of 2: phosphoribosylformylglycinamidine cyclo-ligase (EC 6.3.3.1). Genes: purM (DU502_12965, A0A3G8QUT3)
  2-formamido-N(1)-(5-O-phospho-beta-D-ribosyl)acetamidine + ATP = 5-amino-1-(5-phospho-beta-D-ribosyl)imidazole + ADP + phosphate + H(+) [RHEA:23032]

Sub-pathway: 5-amino-1-(5-phospho-D-ribosyl)imidazole-4-carboxylate from 5-amino-1-(5-phospho-D-ribosyl)imidazole (N5-CAIR route)
Step 1 of 2: 5-(carboxyamino)imidazole ribonucleotide synthase (EC 6.3.4.18). Genes: purK (DU502_09110, A0A3G8QVQ4)
  5-amino-1-(5-phospho-beta-D-ribosyl)imidazole + hydrogencarbonate + ATP = 5-carboxyamino-1-(5-phospho-D-ribosyl)imidazole + ADP + phosphate + 2 H(+) [RHEA:19317]
Step 2 of 2: 5-(carboxyamino)imidazole ribonucleotide mutase (EC 5.4.99.18). Genes: purE (DU502_09105, A0A3G8QUS4)
  5-carboxyamino-1-(5-phospho-D-ribosyl)imidazole + H(+) = 5-amino-1-(5-phospho-D-ribosyl)imidazole-4-carboxylate [RHEA:13193]

Sub-pathway: 5-amino-1-(5-phospho-D-ribosyl)imidazole-4-carboxamide from 5-amino-1-(5-phospho-D-ribosyl)imidazole-4-carboxylate
Step 1 of 2: phosphoribosylaminoimidazolesuccinocarboxamide synthase (EC 6.3.2.6). Genes: purC (DU502_03045, A0A3G8QQH7)
  5-amino-1-(5-phospho-D-ribosyl)imidazole-4-carboxylate + L-aspartate + ATP = (2S)-2-[5-amino-1-(5-phospho-beta-D-ribosyl)imidazole-4-carboxamido]succinate + ADP + phosphate + 2 H(+) [RHEA:22628]
Step 2 of 2: adenylosuccinate lyase (EC 4.3.2.2). Genes: DU502_09130 (A0A3G8QSX0)
  N(6)-(1,2-dicarboxyethyl)-AMP = fumarate + AMP [RHEA:16853]
  (2S)-2-[5-amino-1-(5-phospho-beta-D-ribosyl)imidazole-4-carboxamido]succinate = 5-amino-1-(5-phospho-beta-D-ribosyl)imidazole-4-carboxamide + fumarate [RHEA:23920]

Sub-pathway: IMP from 5-formamido-1-(5-phospho-D-ribosyl)imidazole-4-carboxamide
Step 1 of 1: IMP cyclohydrolase (EC 3.5.4.10). Genes: purO (DU502_01065, A0A3G8QQI9)
  IMP + H2O = 5-formamido-1-(5-phospho-D-ribosyl)imidazole-4-carboxamide [RHEA:18445]

Sub-pathway: N(1)-(5-phospho-D-ribosyl)glycinamide from 5-phospho-alpha-D-ribose 1-diphosphate
Step 1 of 2: amidophosphoribosyltransferase (EC 2.4.2.14). Genes: purF (DU502_12310, A0A3G8QU64)
  5-phospho-beta-D-ribosylamine + L-glutamate + diphosphate = 5-phospho-alpha-D-ribose 1-diphosphate + L-glutamine + H2O [RHEA:14905]
Step 2 of 2: phosphoribosylamine--glycine ligase (EC 6.3.4.13). Genes: purD (DU502_13610, A0A3G8QY02)
  5-phospho-beta-D-ribosylamine + glycine + ATP = N(1)-(5-phospho-beta-D-ribosyl)glycinamide + ADP + phosphate + H(+) [RHEA:17453]

Not placed at a step:
Other members. Genes: purH (DU502_09120, A0A3G8QXJ2)
